A KEGG organism pathway
Organism: Escherichia coli BL21(DE3) (Prokaryotes > Bacteria > Enterobacteria > Escherichia)
Projected from a reference pathway through KEGG orthologs, so not all of it need apply to this organism.

Reactions
- L-Tyrosine => L-Tyrosyl-tRNA(Tyr). ATP + L-Tyrosine + tRNA(Tyr) <=> AMP + Diphosphate + L-Tyrosyl-tRNA(Tyr) (R02918, EC 6.1.1.1). Catalysed by tyrosyl-tRNA synthetase: tyrS (ECD_01607).
- L-Alanine => L-Alanyl-tRNA. ATP + L-Alanine + tRNA(Ala) <=> AMP + Diphosphate + L-Alanyl-tRNA (R03038, EC 6.1.1.7). Catalysed by alanyl-tRNA synthetase: alaS (ECD_02547).
- L-Arginine => L-Arginyl-tRNA(Arg). ATP + L-Arginine + tRNA(Arg) <=> AMP + Diphosphate + L-Arginyl-tRNA(Arg) (R03646, EC 6.1.1.19). Catalysed by arginyl-tRNA synthetase: argS (ECD_01847).
- L-Asparagine => L-Asparaginyl-tRNA(Asn). ATP + L-Asparagine + tRNA(Asn) <=> AMP + Diphosphate + L-Asparaginyl-tRNA(Asn) (R03648, EC 6.1.1.22). Catalysed by asparaginyl-tRNA synthetase: asnS (ECD_00934).
- L-Cysteine => L-Cysteinyl-tRNA(Cys). ATP + L-Cysteine + tRNA(Cys) <=> AMP + Diphosphate + L-Cysteinyl-tRNA(Cys) (R03650, EC 6.1.1.16). Catalysed by cysteinyl-tRNA synthetase: cysS (ECD_00476).
- L-Glutamine => Glutaminyl-tRNA. ATP + L-Glutamine + tRNA(Gln) <=> AMP + Diphosphate + Glutaminyl-tRNA (R03652, EC 6.1.1.18). Catalysed by glutaminyl-tRNA synthetase: glnS (ECD_00637).
- Glycine => Glycyl-tRNA(Gly). ATP + Glycine + tRNA(Gly) <=> AMP + Diphosphate + Glycyl-tRNA(Gly) (R03654, EC 6.1.1.14). Catalysed by glycyl-tRNA synthetase alpha chain: glyQ (ECD_03411); glycyl-tRNA synthetase beta chain: glyS (ECD_03410).
- L-Histidine => L-Histidyl-tRNA(His). ATP + L-Histidine + tRNA(His) <=> AMP + Diphosphate + L-Histidyl-tRNA(His) (R03655, EC 6.1.1.21). Catalysed by histidyl-tRNA synthetase: hisS (ECD_02406).
- L-Isoleucine => L-Isoleucyl-tRNA(Ile). ATP + L-Isoleucine + tRNA(Ile) <=> AMP + Diphosphate + L-Isoleucyl-tRNA(Ile) (R03656, EC 6.1.1.5). Catalysed by isoleucyl-tRNA synthetase: ileS (ECD_00030).
- L-Leucine => L-Leucyl-tRNA. ATP + L-Leucine + tRNA(Leu) <=> AMP + Diphosphate + L-Leucyl-tRNA (R03657, EC 6.1.1.4). Catalysed by leucyl-tRNA synthetase: leuS (ECD_00611).
- L-Lysine => L-Lysyl-tRNA. ATP + L-Lysine + tRNA(Lys) <=> AMP + Diphosphate + L-Lysyl-tRNA (R03658, EC 6.1.1.6). Catalysed by lysyl-tRNA synthetase, class II: lysS (ECD_02722), lysU (ECD_04000).
- L-Methionine => L-Methionyl-tRNA. ATP + L-Methionine + tRNA(Met) <=> AMP + Diphosphate + L-Methionyl-tRNA (R03659, EC 6.1.1.10). Catalysed by methionyl-tRNA synthetase: metG (ECD_02044).
- L-Methionyl-tRNA + 10-Formyltetrahydrofolate <=> Tetrahydrofolate + N-Formylmethionyl-tRNA (R03940, EC 2.1.2.9). Catalysed by methionyl-tRNA formyltransferase: fmt (ECD_03138).
- L-Phenylalanine => L-Phenylalanyl-tRNA(Phe). ATP + L-Phenylalanine + tRNA(Phe) <=> AMP + Diphosphate + L-Phenylalanyl-tRNA(Phe) (R03660, EC 6.1.1.20). Catalysed by phenylalanyl-tRNA synthetase alpha chain: pheS (ECD_01683); phenylalanyl-tRNA synthetase beta chain: pheT (ECD_01682).
- L-Proline => L-Prolyl-tRNA(Pro). ATP + L-Proline + tRNA(Pro) <=> AMP + Diphosphate + L-Prolyl-tRNA(Pro) (R03661, EC 6.1.1.15). Catalysed by prolyl-tRNA synthetase: proS (ECD_00193).
- L-Serine => L-Seryl-tRNA(Ser). ATP + L-Serine + tRNA(Ser) <=> AMP + Diphosphate + L-Seryl-tRNA(Ser) (R03662, EC 6.1.1.11). Catalysed by seryl-tRNA synthetase: serS (ECD_00897).
- L-Threonine => L-Threonyl-tRNA(Thr). ATP + L-Threonine + tRNA(Thr) <=> AMP + Diphosphate + L-Threonyl-tRNA(Thr) (R03663, EC 6.1.1.3). Catalysed by threonyl-tRNA synthetase: thrS (ECD_01688).
- L-Tryptophan => L-Tryptophanyl-tRNA(Trp). ATP + L-Tryptophan + tRNA(Trp) <=> AMP + Diphosphate + L-Tryptophanyl-tRNA(Trp) (R03664, EC 6.1.1.2). Catalysed by tryptophanyl-tRNA synthetase: trpS (ECD_03236).
- L-Valine => L-Valyl-tRNA(Val). ATP + L-Valine + tRNA(Val) <=> AMP + Diphosphate + L-Valyl-tRNA(Val) (R03665, EC 6.1.1.9). Catalysed by valyl-tRNA synthetase: valS (ECD_04124).
- L-Aspartate => L-Aspartyl-tRNA(Asp). tRNA(Asp) + L-Aspartate + ATP <=> L-Aspartyl-tRNA(Asp) + Diphosphate + AMP (R05577, EC 6.1.1.12). Catalysed by aspartyl-tRNA synthetase: aspS (ECD_01837).
- L-Glutamate => L-Glutamyl-tRNA(Glu). tRNA(Glu) + L-Glutamate + ATP <=> L-Glutamyl-tRNA(Glu) + Diphosphate + AMP (R05578, EC 6.1.1.17). Catalysed by glutamyl-tRNA synthetase: gltX (ECD_02306).
- L-Serine => L-Seryl-tRNA(Sec). ATP + L-Serine + tRNA(Sec) <=> AMP + Diphosphate + L-Seryl-tRNA(Sec) (R08218, EC 6.1.1.11). Catalysed by seryl-tRNA synthetase: serS.
- L-Seryl-tRNA(Sec) => L-Selenocysteinyl-tRNA(Sec). L-Seryl-tRNA(Sec) + Selenophosphoric acid <=> L-Selenocysteinyl-tRNA(Sec) + Orthophosphate (R08219, EC 2.9.1.1). Catalysed by L-seryl-tRNA(Ser) seleniumtransferase: selA (ECD_03446).

Other genes on the map
- alaV (ECD_t00002): tRNA Ala [K14218]
- alaX (ECD_t00039): tRNA Ala [K14218]
- alaW (ECD_t00040): tRNA Ala [K14218]
- alaU (ECD_t00060): tRNA Ala [K14218]
- alaT (ECD_t00072): tRNA Ala [K14218]
- argU (ECD_t00007): tRNA Arg [K14219]
- argW (ECD_t00038): tRNA Arg [K14219]
- argQ (ECD_t00046): tRNA Arg [K14219]
- argZ (ECD_t00047): tRNA Arg [K14219]
- argY (ECD_t00048): tRNA Arg [K14219]
- argV (ECD_t00049): tRNA Arg [K14219]
- argX (ECD_t00067): tRNA Arg [K14219]
- asnT (ECD_t00033): tRNA Asn [K14220]
- asnW (ECD_t00034): tRNA Asn [K14220]
- asnU (ECD_t00035): tRNA Asn [K14220]
- asnV (ECD_t00036): tRNA Asn [K14220]
- aspU (ECD_t00003): tRNA Asp [K14221]
- aspV (ECD_t00004): tRNA Asp [K14221]
- aspT (ECD_t00065): tRNA Asp [K14221]
- cysT (ECD_t00030): tRNA Cys [K14222]
- glnX (ECD_t00008): tRNA Gln [K14223]
- glnV (ECD_t00009): tRNA Gln [K14223]
- glnW (ECD_t00011): tRNA Gln [K14223]
- glnU (ECD_t00012): tRNA Gln [K14223]
- gltW (ECD_t00045): tRNA Glu [K14224]
- gltU (ECD_t00064): tRNA Glu [K14224]
- gltT (ECD_t00073): tRNA Glu [K14224]
- gltV (ECD_t00078): tRNA Glu [K14224]
- glyW (ECD_t00031): tRNA Gly [K14225]
- glyU (ECD_t00054): tRNA Gly [K14225]
- glyT (ECD_t00076): tRNA Gly [K14225]
- glyV (ECD_t00080): tRNA Gly [K14225]
- glyX (ECD_t00081): tRNA Gly [K14225]
- glyY (ECD_t00082): tRNA Gly [K14225]
- hisR (ECD_t00068): tRNA His [K14226]
- ileV (ECD_t00001): tRNA Ile [K14227]
- ileU (ECD_t00061): tRNA Ile [K14227]
- ileT (ECD_t00071): tRNA Ile [K14227]
- leuW (ECD_t00013): tRNA Leu [K14228]
- leuZ (ECD_t00029): tRNA Leu [K14228]
- leuU (ECD_t00058): tRNA Leu [K14228]
- leuT (ECD_t00069): tRNA Leu [K14228]
- leuX (ECD_t00083): tRNA Leu [K14228]
- leuV (ECD_t00084): tRNA Leu [K14228]
- leuP (ECD_t00085): tRNA Leu [K14228]
- leuQ (ECD_t00086): tRNA Leu [K14228]
- lysT (ECD_t00015): tRNA Lys [K14229]
- lysW (ECD_t00017): tRNA Lys [K14229]
- lysY (ECD_t00019): tRNA Lys [K14229]
- lysZ (ECD_t00020): tRNA Lys [K14229]
- lysQ (ECD_t00021): tRNA Lys [K14229]
- lysV (ECD_t00044): tRNA Lys [K14229]
- metU (ECD_t00010): tRNA Met [K14230]
- metT (ECD_t00014): tRNA Met [K14230]
- metZ (ECD_t00051): tRNA Met [K14230]
- metW (ECD_t00052): tRNA Met [K14230]
- metV (ECD_t00053): tRNA Met [K14230]
- ileX (ECD_t00056): tRNA Met [K14230]
- metZ (ECD_t00057): tRNA Met [K14230]
- pheV (ECD_t00055): tRNA Phe [K14231]
- pheU (ECD_t00079): tRNA Phe [K14231]
- proL (ECD_t00037): tRNA Pro [K14232]
- proK (ECD_t00062): tRNA Pro [K14232]
- proM (ECD_t00070): tRNA Pro [K14232]
- serW (ECD_t00022): tRNA Ser [K14233]
- serT (ECD_t00023): tRNA Ser [K14233]
- serX (ECD_t00024): tRNA Ser [K14233]
- serU (ECD_t00032): tRNA Ser [K14233]
- serV (ECD_t00050): tRNA Ser [K14233]
- thrW (ECD_t00005): tRNA Thr [K14234]
- thrV (ECD_t00059): tRNA Thr [K14234]
- thrU (ECD_t00074): tRNA Thr [K14234]
- thrT (ECD_t00077): tRNA Thr [K14234]
- trpT (ECD_t00066): tRNA Trp [K14235]
- tyrV (ECD_t00025): tRNA Tyr [K14236]
- tyrT (ECD_t00026): tRNA Tyr [K14236]
- tyrU (ECD_t00075): tRNA Tyr [K14236]
- valT (ECD_t00016): tRNA Val [K14237]
- valZ (ECD_t00018): tRNA Val [K14237]
- valV (ECD_t00027): tRNA Val [K14237]
- valW (ECD_t00028): tRNA Val [K14237]
- valU (ECD_t00041): tRNA Val [K14237]
- valX (ECD_t00042): tRNA Val [K14237]
- valY (ECD_t00043): tRNA Val [K14237]
- selC (ECD_t00063): tRNA Sec [K14238]

This pathway is Aminoacyl-tRNA biosynthesis - Escherichia coli BL21(DE3).
KEGG pathway ebl00970
Class: Genetic Information Processing > Translation
